# Phenylalanine metabolism - Mucilaginibacter gotjawali
KEGG pathway mgot00360
Organism: Mucilaginibacter gotjawali (Prokaryotes > Bacteria > Bacteroidota > Mucilaginibacter)
The steps and any description are KEGG's general ones. This genome's genes are matched to them by orthology.
Class: Metabolism > Amino acid metabolism

[Reactions]
- Phenylacetic acid => Phenylacetyl-CoA. ATP + Phenylacetic acid + CoA <=> AMP + Diphosphate + Phenylacetyl-CoA (R02539, EC 6.2.1.30). Catalysed by phenylacetate-CoA ligase: MgSA37_02474.
- (3S)-3-Hydroxyadipyl-CoA => 3-Oxoadipyl-CoA. (3S)-3-Hydroxyadipyl-CoA + NAD+ <=> 3-Oxoadipyl-CoA + NADH + H+ (R06941, EC 1.1.1.157). Catalysed by 3-hydroxybutyryl-CoA dehydrogenase: mmgB (MgSA37_02688).
- Phenylpyruvate <=> L-Phenylalanine. L-Phenylalanine + 2-Oxoglutarate <=> Phenylpyruvate + L-Glutamate (R00694, EC 2.6.1.1, 2.6.1.9). Catalysed by aspartate aminotransferase: aspC (MgSA37_02276), MgSA37_02620; histidinol-phosphate aminotransferase: hisC (MgSA37_02405).
- D-Phenylalanine => Phenylpyruvate. D-Phenylalanine + H2O + Quinone <=> Phenylpyruvate + Ammonia + Hydroquinone (R01374, EC 1.4.5.1). Catalysed by D-amino-acid dehydrogenase: dadA (MgSA37_00738).
- Phenylpyruvate => 2-Hydroxyphenylacetate. Phenylpyruvate + Oxygen <=> 2-Hydroxyphenylacetate + CO2 (R01372, EC 1.13.11.27). Catalysed by 4-hydroxyphenylpyruvate dioxygenase: hpd (MgSA37_01417).
- 2-Phenylacetamide => Phenylacetic acid. 2-Phenylacetamide + H2O <=> Phenylacetic acid + Ammonia (R02540, EC 3.5.1.4). Catalysed by amidase: gatA_1 (MgSA37_03990).
- L-Phenylalanine => 2-Phenylacetamide. L-Phenylalanine + Oxygen <=> 2-Phenylacetamide + CO2 (R00698, EC 1.11.1.21). Catalysed by catalase-peroxidase: katG (MgSA37_00516).
- L-Phenylalanine => Phenethylamine. L-Phenylalanine <=> Phenethylamine + CO2 (R00699, EC 4.1.1.28). Catalysed by aromatic-L-amino-acid/L-tryptophan decarboxylase: ddc (MgSA37_02060).
- L-Phenylalanine => L-Tyrosine. Tetrahydrobiopterin + L-Phenylalanine + Oxygen <=> Dihydrobiopterin + L-Tyrosine + H2O (R01795, EC 1.14.16.1). Catalysed by phenylalanine-4-hydroxylase: phhA (MgSA37_01599).
